Molybdopterin biosynthesis in Falcunculus frontatus

Class: Cofactor biosynthesis. Proteins placed by automatic annotation (unreviewed entries).

Member: molybdopterin molybdotransferase (EC 2.10.1.1); molybdopterin adenylyltransferase (EC 2.7.7.75). Genes: Gphn (FALFRO_R11368, A0A7K6LN39)
  adenylyl-molybdopterin + molybdate = Mo-molybdopterin + AMP + H(+) [RHEA:35047]
  molybdopterin + ATP + H(+) = adenylyl-molybdopterin + diphosphate [RHEA:31331]
Other members. Genes: Mocs2_1 (FALFRO_R15670, A0A7K6KXW5), Mocs1_0 (FALFRO_R14210, A0A7K6LQW2)
